One subsystem of EMBL GEMs Agromyces aureus AR33, a genome-scale metabolic model of Agromyces aureus AR33: 4 reactions and 3 genes.
The model file names no subsystems; reactions are grouped by the subsystem or pathway that their identifiers have in BiGG, VMH, KEGG or MetaCyc, so a group may be only a fragment of its pathway.

1. D Fructose 1 phosphate D glyceraldehyde 3 phosphate lyase, EC 4.1.2.13
   D-Fructose 1-phosphate ⇌ Dihydroxyacetone phosphate + D-Glyceraldehyde  (cytosol)
   Genes: WP_067874344.1

2. Mannose 1 phosphate guanylyltransferase, EC 2.7.7.13
   GTP + H+ + D-Mannose 1-phosphate → GDP-D-mannose + Diphosphate  (cytosol)
   Genes: WP_067879733.1

3. L-rhamnose transport via proton symport
   H+ [extracellular space] + L-Rhamnose [extracellular space] → H+ [cytosol] + L-Rhamnose [cytosol]

4. D sorbitol dehydrogenase  D fructose producing, EC 1.1.1.15
   NAD+ + D-Sorbitol → D-Fructose + H+ + NADH  (cytosol)
   Genes: WP_067874772.1

Genes: WP_067874344.1, WP_067879733.1, WP_067874772.1

Subsystem: Fructose and mannose metabolism